EMBL GEMs Dolosicoccus paucivorans DSM 15742: Oxidative Phosphorylation
Organism: Dolosicoccus paucivorans DSM 15742
10 reactions and 7 genes.
The model file names no subsystems; reactions are grouped by the subsystem or pathway that their identifiers have in BiGG, VMH, KEGG or MetaCyc, so a group may be only a fragment of its pathway.

1. Calcium transport via ABC system, EC 3.6.3.8
   ATP [cytosol] + H2O [cytosol] + Calcium [extracellular space] → ADP [cytosol] + Calcium [cytosol] + H+ [cytosol] + Phosphate [cytosol]
   Genes: WP_092086431.1

2. Glycerol-3-phosphate dehydrogenase (ubiquinone-8)
   Glycerol 3-phosphate + Ubiquinone-8 → Dihydroxyacetone phosphate + Ubiquinol-8  (cytosol)
   Genes: WP_092084418.1

3. Glycerol-3-phosphate dehydrogenase (menaquinone-8)
   Glycerol 3-phosphate + Menaquinone 8 → Dihydroxyacetone phosphate + Menaquinol 8  (cytosol)
   Genes: WP_092084418.1

4. NADH dehydrogenase (menaquinone-8 & 0 protons)
   H+ + Menaquinone 8 + NADH → Menaquinol 8 + NAD+  (cytosol)
   Genes: WP_092085381.1

5. NADPH Quinone Reductase (Ubiquinone-8)
   H+ + NADPH + Ubiquinone-8 → NADP+ + Ubiquinol-8  (cytosol)
   Genes: WP_092083880.1

6. NADPH Quinone Reductase (Menaquinone-8)
   H+ + Menaquinone 8 + NADPH → Menaquinol 8 + NADP+  (cytosol)
   Genes: WP_092085381.1

7. Succinate dehyrdogenase
   FADH2 + Ubiquinone-8 → FAD + Ubiquinol-8  (cytosol)

8. Thioredoxin reductase (NADPH), EC 1.8.1.9
   H+ + NADPH + Oxidized thioredoxin → NADP+ + Reduced thioredoxin  (cytosol)
   Genes: WP_092084721.1 or WP_092085840.1 or WP_092086693.1

9. Dimethyl sulfoxide reductase (Demethylmenaquinol 8)
   2-Demethylmenaquinol 8 [cytosol] + Dimethyl sulfoxide [extracellular space] → 2-Demethylmenaquinone 8 [cytosol] + Dimethyl sulfide [extracellular space] + H2O [extracellular space]

10. Glycerol-3-phosphate dehydrogenase (demethylmenaquinone-8), EC 1.1.99.5
   2-Demethylmenaquinone 8 + Glycerol 3-phosphate → 2-Demethylmenaquinol 8 + Dihydroxyacetone phosphate  (cytosol)
   Genes: WP_092084418.1

Genes: WP_092086431.1, WP_092084418.1, WP_092085381.1, WP_092083880.1, WP_092084721.1, WP_092085840.1, WP_092086693.1